Organism: Leucobacter massiliensis. Proteins placed by automatic annotation (unreviewed entries).

Sub-pathway: UDP-N-acetyl-alpha-D-glucosamine from N-acetyl-alpha-D-glucosamine 1-phosphate
Step 1 of 1: UDP-N-acetylglucosamine diphosphorylase (EC 2.7.7.23); glucosamine-1-phosphate N-acetyltransferase (EC 2.3.1.157). Genes: glmU (B4915_13615, A0A2S9QKP8)
  N-acetyl-alpha-D-glucosamine 1-phosphate + UTP + H(+) = UDP-N-acetyl-alpha-D-glucosamine + diphosphate [RHEA:13509]
  alpha-D-glucosamine 1-phosphate + acetyl-CoA = N-acetyl-alpha-D-glucosamine 1-phosphate + CoA + H(+) [RHEA:13725]

Pathway: UDP-N-acetyl-alpha-D-glucosamine biosynthesis (nucleotide-sugar biosynthesis) in Leucobacter massiliensis.
